Organism: Corynebacterium deserti GIMN1.010. Proteins placed by automatic annotation (unreviewed entries).

Sub-pathway: 1-deoxy-D-xylulose 5-phosphate from D-glyceraldehyde 3-phosphate and pyruvate
Step 1 of 1: 1-deoxy-D-xylulose-5-phosphate synthase (EC 2.2.1.7). Genes: dxs (CDES_08495, A0A0M4CQD3)
  D-glyceraldehyde 3-phosphate + pyruvate + H(+) = 1-deoxy-D-xylulose 5-phosphate + CO2 [RHEA:12605]

Pathway: 1-deoxy-D-xylulose 5-phosphate biosynthesis (metabolic intermediate biosynthesis) in Corynebacterium deserti GIMN1.010.
